Thiamine diphosphate biosynthesis in Mycolicibacterium diernhoferi

Class: Cofactor biosynthesis. Proteins placed by automatic annotation (unreviewed entries).

Sub-pathway: 4-amino-2-methyl-5-diphosphomethylpyrimidine from 5-amino-1-(5-phospho-D-ribosyl)imidazole
Step 2 of 3: hydroxymethylpyrimidine kinase (EC 2.7.1.49); phosphooxymethylpyrimidine kinase (EC 2.7.4.7). Genes: thiD (CRI78_25225, A0A1Q4H4G4)
  4-amino-5-hydroxymethyl-2-methylpyrimidine + ATP = 4-amino-2-methyl-5-(phosphooxymethyl)pyrimidine + ADP + H(+) [RHEA:23096]
  4-amino-2-methyl-5-(phosphooxymethyl)pyrimidine + ATP = 4-amino-2-methyl-5-(diphosphooxymethyl)pyrimidine + ADP [RHEA:19893]

Sub-pathway: thiamine phosphate from 4-amino-2-methyl-5-diphosphomethylpyrimidine and 4-methyl-5-(2-phosphoethyl)-thiazole
Step 1 of 1: thiamine phosphate synthase (EC 2.5.1.3). Genes: thiE (CRI78_26800, A0A1Q4H4G9)
  2-(2-carboxy-4-methylthiazol-5-yl)ethyl phosphate + 4-amino-2-methyl-5-(diphosphooxymethyl)pyrimidine + 2 H(+) = thiamine phosphate + CO2 + diphosphate [RHEA:47848]
  2-[(2R,5Z)-2-carboxy-4-methylthiazol-5(2H)-ylidene]ethyl phosphate + 4-amino-2-methyl-5-(diphosphooxymethyl)pyrimidine + 2 H(+) = thiamine phosphate + CO2 + diphosphate [RHEA:47844]
  4-methyl-5-(2-phosphooxyethyl)-thiazole + 4-amino-2-methyl-5-(diphosphooxymethyl)pyrimidine + H(+) = thiamine phosphate + diphosphate [RHEA:22328]

Sub-pathway: thiamine diphosphate from thiamine phosphate
Step 1 of 1: thiamine-phosphate kinase (EC 2.7.4.16). Genes: thiL (CRI78_00540, A0A1Q4HG27)
  thiamine phosphate + ATP = thiamine diphosphate + ADP [RHEA:15913]

Not placed at a step:
Member: pyridoxal kinase (EC 2.7.1.35). Genes: thiD (CRI78_25390, A0A2A7NP77)
  pyridoxal + ATP = pyridoxal 5'-phosphate + ADP + H(+) [RHEA:10224]
Member: glycine oxidase (EC 1.4.3.19). Genes: thiO (CRI78_26795, A0A1Q4H4B1)
  glycine + O2 + H2O = glyoxylate + H2O2 + NH4(+) [RHEA:11532]
Member: phosphomethylpyrimidine synthase (EC 4.1.99.17). Genes: thiC (CRI78_25220, A0A1Q4H4J4)
  5-amino-1-(5-phospho-beta-D-ribosyl)imidazole + S-adenosyl-L-methionine = 4-amino-2-methyl-5-(phosphooxymethyl)pyrimidine + CO + 5'-deoxyadenosine + formate + L-methionine + 3 H(+) [RHEA:24840]
Member: thiazole synthase (EC 2.8.1.10). Genes: thiG (CRI78_26785, A0A1Q4H400)
  [ThiS sulfur-carrier protein]-C-terminal-Gly-aminoethanethioate + 2-iminoacetate + 1-deoxy-D-xylulose 5-phosphate = [ThiS sulfur-carrier protein]-C-terminal Gly-Gly + 2-[(2R,5Z)-2-carboxy-4-methylthiazol-5(2H)-ylidene]ethyl phosphate + 2 H2O + H(+) [RHEA:26297]
Member: aminopyrimidine aminohydrolase (EC 3.5.99.2). Genes: CRI78_21040 (A0A1Q4HI08)
  4-amino-5-aminomethyl-2-methylpyrimidine + H2O = 4-amino-5-hydroxymethyl-2-methylpyrimidine + NH4(+) [RHEA:31799]
  thiamine + H2O = 5-(2-hydroxyethyl)-4-methylthiazole + 4-amino-5-hydroxymethyl-2-methylpyrimidine + H(+) [RHEA:17509]
